Pathway: Nicotinate and nicotinamide metabolism - Suicoccus acidiformans
KEGG pathway abae00760
Organism: Suicoccus acidiformans (Prokaryotes > Bacteria > Bacilli > Suicoccus)
Projected from a reference pathway through KEGG orthologs, so not all of it need apply to this organism.
Class: Metabolism > Metabolism of cofactors and vitamins

Reactions:
  Nicotinate D-ribonucleotide <=> Deamino-NAD+. ATP + Nicotinate D-ribonucleotide <=> Diphosphate + Deamino-NAD+ (R03005, EC 2.7.7.18). Catalysed by nicotinate-nucleotide adenylyltransferase: nadD (CL176_03415).
  Deamino-NAD+ => NAD+. ATP + Deamino-NAD+ + Ammonia <=> AMP + Diphosphate + NAD+ (R00189, EC 6.3.1.5). Catalysed by NAD+ synthase: CL176_11585.
  Succinate semialdehyde => Succinate. Succinate semialdehyde + NAD+ + H2O <=> Succinate + NADH + H+ (R00713, EC 1.2.1.16). Catalysed by succinate-semialdehyde dehydrogenase / glutarate-semialdehyde dehydrogenase: CL176_05460.
  Succinate semialdehyde => Succinate. Succinate semialdehyde + NADP+ + H2O <=> Succinate + NADPH + H+ (R00714, EC 1.2.1.16, 1.2.1.79). Catalysed by succinate-semialdehyde dehydrogenase / glutarate-semialdehyde dehydrogenase: CL176_05460.
  Nicotinate D-ribonucleotide <=> Nicotinate. Nicotinate D-ribonucleotide + Diphosphate + ADP + Orthophosphate <=> Nicotinate + 5-Phospho-alpha-D-ribose 1-diphosphate + ATP + H2O + H+ (R01724, EC 6.3.4.21). Catalysed by nicotinate phosphoribosyltransferase: CL176_11590.
  Nicotinate D-ribonucleoside <=> Nicotinate. Nicotinate D-ribonucleoside + Orthophosphate <=> Nicotinate + alpha-D-Ribose 1-phosphate + H+ (R02295, EC 2.4.2.1). Catalysed by purine-nucleoside phosphorylase: CL176_07500.
  Nicotinamide D-ribonucleotide <=> NAD+. ATP + Nicotinamide D-ribonucleotide <=> Diphosphate + NAD+ (R00137, EC 2.7.7.18). Catalysed by nicotinate-nucleotide adenylyltransferase: nadD.
  NAD+ => NADP+. ATP + NAD+ <=> ADP + NADP+ (R00104, EC 2.7.1.23). Catalysed by NAD+ kinase: CL176_03345.
  NAD+ => Nicotinamide. NAD+ + Histone N6-acetyl-L-lysine + H2O <=> Nicotinamide + Histone-L-lysine + O-Acetyl-ADP-ribose + H+ (R10633, EC 2.3.1.286). Catalysed by NAD-dependent protein deacetylase/lipoamidase: CL176_04900, CL176_08015.
  NAD+ => Nicotinamide. NAD+ + Protein N6-acetyl-L-lysine + H2O <=> Nicotinamide + Protein lysine + O-Acetyl-ADP-ribose + H+ (R10634, EC 2.3.1.286). Catalysed by NAD-dependent protein deacetylase/lipoamidase: CL176_04900, CL176_08015.
  Nicotinamide-beta-riboside <=> Nicotinamide. Nicotinamide-beta-riboside + Orthophosphate <=> Nicotinamide + alpha-D-Ribose 1-phosphate (R02294, EC 2.4.2.1). Catalysed by purine-nucleoside phosphorylase: CL176_07500.
